Pathway: Fluorobenzoate degradation - Scytonema sp. HK-05
KEGG pathway scyt00364
Organism: Scytonema sp. HK-05 (Prokaryotes > Bacteria > Cyanobacteriota > Scytonema)
The steps and any description are KEGG's general ones. This genome's genes are matched to them by orthology.
Class: Metabolism > Xenobiotics biodegradation and metabolism

Reactions:
- 3-Fluorocatechol => 2-Fluoro-cis,cis-muconate. 3-Fluorocatechol + Oxygen <=> 2-Fluoro-cis,cis-muconate (R08114, EC 1.13.11.1). Catalysed by catechol 1,2-dioxygenase: SAMD_79980.
- 5-Fluoromuconolactone => 2-Maleylacetate. 5-Fluoromuconolactone + H2O <=> 2-Maleylacetate + Hydrofluoric acid (R08120, EC 3.1.1.45). Catalysed by carboxymethylenebutenolidase: SAMD_02820, SAMD_11350, SAMD_14060, SAMD_18430, SAMD_66020, SAMD_66040, SAMD_72220, SAMD_81280.
- 4-Fluorocatechol => 3-Fluoro-cis,cis-muconate. 4-Fluorocatechol + Oxygen <=> 3-Fluoro-cis,cis-muconate (R08115, EC 1.13.11.1). Catalysed by catechol 1,2-dioxygenase: SAMD_79980.
- 4-Fluoromuconolactone => 2-Maleylacetate. 4-Fluoromuconolactone + H2O <=> 2-Maleylacetate + Hydrofluoric acid (R08121, EC 3.1.1.45). Catalysed by carboxymethylenebutenolidase: SAMD_02820, SAMD_11350, SAMD_14060, SAMD_18430, SAMD_66020, SAMD_66040, SAMD_72220, SAMD_81280.
